Organism: Venturia nashicola. Proteins placed by automatic annotation (unreviewed entries).

Sub-pathway: prephenate from chorismate
Step 1 of 1: chorismate mutase (EC 5.4.99.5). Genes: E6O75_ATG03457 (A0A4Z1PRZ7)
  chorismate = prephenate [RHEA:13897]

Pathway: prephenate biosynthesis (metabolic intermediate biosynthesis) in Venturia nashicola.
